One subsystem of AGORA2 Acetatifactor muris GP69, a genome-scale metabolic model of Acetatifactor muris GP69, version 2.01: 7 reactions and 4 genes.

reaction | equation | compartment | EC | gene rule | PMID
acyl-carrier protein synthase | apoprotein + Coenzyme A -> acyl carrier protein + proton + adenosine 3,5-bismonophosphate(4-) | cytosol | 2.7.8.7 | - | -
2 dehydropantoate 2 reductase | 2-Dehydropantoate + proton + Nicotinamide adenine dinucleotide phosphate - reduced <-> Nicotinamide adenine dinucleotide phosphate + (R)-Pantoate | cytosol | 1.1.1.169 | BN2512_RS12430 | -
Pantothenate Kinase | ATP + (R)-Pantothenate -> D-4-Phosphopantothenate + ADP + proton | cytosol | 2.7.1.33 | BN2512_RS11200 | -
Phosphopantothenate-Cysteine Ligase | D-4-Phosphopantothenate + ATP + L-cysteine -> N-((R)-4-Phosphopantothenoyl)-L-cysteine + AMP + proton + Diphosphate | cytosol | 6.3.2.-, 6.3.2.5 | - | -
Phosphopantothenoylcysteine Decarboxylase | N-((R)-4-Phosphopantothenoyl)-L-cysteine + proton -> Carbon dioxide + Pantetheine 4-phosphate | cytosol | 4.1.1.36 | - | -
Phosphopantetheine Adenylyltransferase (Ec 2.7.7.3) | ATP + proton + Pantetheine 4-phosphate -> Dephospho-CoA + Diphosphate | cytosol | - | BN2512_RS21530 | -
Dephospho Coenzyme A Kinase | ATP + Dephospho-CoA -> ADP + Coenzyme A + proton | cytosol | 2.7.1.24 | BN2512_RS12380 | -

Subsystem: CoA synthesis